# Aminobenzoate degradation - Propioniciclava soli
KEGG pathway psoi00627
Organism: Propioniciclava soli (Prokaryotes > Bacteria > Actinomycetota > Propioniciclava)
Genes are placed on KEGG's reference pathway by orthology. The organism may not use every step.
Only part of this genome's gene assignments is listed here.
Class: Metabolism > Xenobiotics biodegradation and metabolism

[Reactions]
Benzamide => Benzoate. Benzamide + H2O <=> Benzoate + Ammonia (R05590, EC 3.5.1.4). Catalysed by amidase: PCC79_04285, PCC79_05975.
